# Rpl23a
Organism: Rattus norvegicus (translated from human by orthology)
Evidence: text mining, prediction, high-throughput screens or automatic expansion of pathway diagrams; not curated as such by hand
Identifier: P62752
Protein name: Large ribosomal subunit protein uL23

Text-mined or predicted regulation:
1. Transcription factors without a cited paper, each regulates transcription of Rpl23a: A6HJD2, A6J8V5, A6JMJ5, A6JNT8, Foxa1, Gtf2b, Max, Myc, Nfkb1, Six5, Taf1, Tbp, Yy1 [ENCODE-proximal]; Egr1 [PAZAR, DoRothEA confidence D]; Ep300 [ENCODE-distal]; Ets1 [ENCODE-proximal, PAZAR, DoRothEA confidence D]; Fos [HOCOMOCO, PAZAR, DoRothEA confidence C]; Sp4 [ReMap, DoRothEA confidence D]